# Stutzerimonas zhaodongensis A252

Carbohydrate-active enzymes of this genome, by CAZy family (locus or protein name [GenBank protein]).
Taxonomy ID: 1176257
Lineage: cellular organisms; Bacteria; Pseudomonadati; Pseudomonadota; Gammaproteobacteria; Pseudomonadales; Pseudomonadaceae; Stutzerimonas
Glycoside Hydrolases (GH) in 42 proteins; GlycosylTransferases (GT) in 47 proteins; Carbohydrate Esterases (CE) in 3 proteins; Carbohydrate-Binding Modules (CBM) in 8 proteins

GH1 (1): KQ248_03630 [QWV17800.1]
GH3 (2): KQ248_12125 (BglX) [QWV15318.1]; KQ248_18225 (NagZ) [QWV16412.1]
GH5 (6): KQ248_20055 [QWV16725.1]; KQ248_09310 [QWV18818.1]; KQ248_17660 [QWV19377.1]; KQ248_10850 [QWV19097.1]; KQ248_15290 [QWV19342.1]; KQ248_20030 [QWV16721.1]
GH13 (8): KQ248_18635 [QWV16477.1]; KQ248_15990 [QWV16013.1]; KQ248_03845 (TreS) [QWV17840.1]; KQ248_15920 [QWV16000.1]; KQ248_01735 [QWV17461.1]; KQ248_15985 (TreS) [QWV16012.1]; KQ248_18670 [QWV16483.1]; KQ248_01740 [QWV17462.1]
GH13+CBM20 (1): KQ248_18685 [QWV16486.1]
GH15 (1): KQ248_04680 [QWV17983.1]
GH19 (1): KQ248_02555 [QWV17601.1]
GH23 (5): KQ248_11130 (MltF) [QWV19148.1]; KQ248_13965 [QWV15652.1]; KQ248_03045 [QWV17689.1]; KQ248_19010 [QWV16542.1]; KQ248_17625 [QWV16304.1]
GH23+CBM50+CBM50+CBM50 (1): KQ248_16425 [QWV16089.1]
GH37 (1): KQ248_06950 (TreF) [QWV19250.1]
GH65 (1): KQ248_02300 [QWV17562.1]
GH73 (1): KQ248_13095 (FlgJ) [QWV15499.1]
GH77 (1): KQ248_15915 (MalQ) [QWV15999.1]
GH103 (2): KQ248_07715 (MltB) [QWV19263.1]; KQ248_07745 [QWV18543.1]
GH186 (1): KQ248_12130 [QWV19310.1]
GHnc (4): KQ248_09320 [QWV18820.1]; KQ248_22685 [QWV19548.1]; KQ248_19200 (MltG) [QWV16576.1]; KQ248_07720 [QWV18538.1]
GT1 (1): KQ248_07100 [QWV18429.1]
GT2 (11): KQ248_18000 [QWV16371.1]; KQ248_05080 [QWV18059.1]; KQ248_17190 [QWV16230.1]; KQ248_07275 [QWV18462.1]; KQ248_01300 [QWV19181.1]; KQ248_07285 [QWV19252.1]; KQ248_18055 [QWV16380.1]; KQ248_20065 [QWV16727.1]; KQ248_14610 (RfbD) [QWV15771.1]; KQ248_17670 [QWV16312.1]; KQ248_12135 (MdoH) [QWV15319.1]
GT4 (11): KQ248_07505 [QWV18500.1]; KQ248_07360 [QWV18473.1]; KQ248_07385 (fragment) [QWV18477.1]; KQ248_09330 [QWV18822.1]; KQ248_07240 [QWV18456.1]; KQ248_07410 [QWV18482.1]; KQ248_18020 [QWV16375.1]; KQ248_19985 [QWV16713.1]; KQ248_18040 [QWV16377.1]; KQ248_20090 [QWV16731.1]; KQ248_03640 [QWV17802.1]
GT4+GT4 (1): KQ248_07405 [QWV18481.1]
GT5 (1): KQ248_15905 (GlgA) [QWV15997.1]
GT9 (2): KQ248_07230 (WaaF) [QWV18454.1]; KQ248_07235 (WaaC) [QWV18455.1]
GT19 (1): KQ248_19735 (LpxB) [QWV16666.1]
GT20 (1): KQ248_10195 (OtsA) [QWV18978.1]
GT26 (4): KQ248_20260 [QWV19419.1]; KQ248_17675 [QWV16313.1]; KQ248_20050 [QWV19416.1]; KQ248_09300 (fragment) [QWV18816.1]
GT28 (1): KQ248_09905 (MurG) [QWV18927.1]
GT30 (1): KQ248_07335 (WaaA) [QWV18470.1]
GT32 (1): KQ248_09335 [QWV18823.1]
GT35 (1): KQ248_02710 [QWV17632.1]
GT51 (3): KQ248_06445 (MtgA) [QWV18307.1]; KQ248_10070 (MrcB) [QWV18959.1]; KQ248_01425 [QWV17400.1]
GT84+GH189+GH94 (1): KQ248_11850 [QWV15264.1]
GT104 (1): KQ248_12675 (EarP) [QWV15420.1]
GT119 (2): KQ248_09900 (FtsW) [QWV18926.1]; KQ248_07710 (RodA) [QWV19262.1]
GT121 (1): KQ248_07295 [QWV18464.1]
GTnc (2): KQ248_06385 (NrfB) [QWV18296.1]; KQ248_07270 [QWV18461.1]
CE4 (2): KQ248_10645 (PuuE) [QWV19059.1]; KQ248_08380 [QWV18655.1]
CE11 (1): KQ248_09935 (LpxC) [QWV18933.1]
CBM48+GH13 (3): KQ248_15980 (GlgB) [QWV16011.1]; KQ248_15910 (TreZ) [QWV15998.1]; KQ248_15930 (GlgX) [QWV16002.1]
CBM50 (3): KQ248_03895 [QWV17850.1]; KQ248_19565 [QWV19409.1]; KQ248_08885 [QWV19277.1]